Pathway: DNA replication - Luteimonas chenhongjianii
KEGG pathway lum03030
Organism: Luteimonas chenhongjianii (Prokaryotes > Bacteria > other Gammaproteobacteria > Luteimonas)
The steps and any description are KEGG's general ones. This genome's genes are matched to them by orthology.
Only part of this genome's gene assignments is listed here.
Class: Genetic Information Processing > Replication and repair

## Genes
  CNR27_03520: DNA primase [K02316; EC 2.7.7.101]
  CNR27_02505: DNA polymerase III subunit beta [K02338; EC 2.7.7.7]
  CNR27_07895: DNA polymerase III subunit gamma/tau [K02343; EC 2.7.7.7]
